AGORA2 Methylobacterium radiotolerans JCM 2831: Nitrogen metabolism
Organism: Methylobacterium radiotolerans JCM 2831
9 reactions and 6 genes.
Reactions are grouped by the subsystem they have in other AGORA2 strains.

- Cyanate + H2O → Carbamate in the cytoplasm. carbamate hydro-lyase (EC 4.2.1.104), encoded by g.1428.peg.4604.
- Carbamate + 2 H+ ⇌ CO2 + Ammonium in the cytoplasm. carbamate hydro-lyase (EC 4.2.1.104), encoded by g.1428.peg.4604.
- 6 Oxidized ferredoxin + 4 H2O + 2 Ammonium ⇌ 6 Reduced ferredoxin + 4 H+ + 2 Nitrite in the cytoplasm. Ferredoxin--nitrite reductase (EC 1.7.7.1), encoded by 426355.14.2364.peg.
- Menaquinone 8 [cytoplasm] + Nitrous oxide [periplasm] → H2O [periplasm] + Menaquinol 8 [cytoplasm] + Nitrogen [periplasm]. Nitrous-oxide reductase (Menaquinol), periplasmatic, no gene assigned.
- NADH + 2 Nitric oxide + 2 O2 → H+ + NAD+ + 2 Nitrate in the cytoplasm. nitric oxide dioxygenase (EC 1.14.12.17), encoded by 426355.14.2662_88.peg or 426355.14.3723_88.peg.
- H+ + NADH + Nitrate → H2O + NAD+ + Nitrite in the cytoplasm. nitrate reductase NADH (EC 1.7.1.1), encoded by 426355.14.2362_34.peg.
- H+ + NADPH + Nitrate → H2O + NADP+ + Nitrite in the cytoplasm. nitrate reductase NADPH (EC 1.7.1.3), encoded by 426355.14.2362_34.peg.
- NADPH + 2 Nitric oxide + 2 O2 → H+ + NADP+ + 2 Nitrate in the cytoplasm. nitric oxide dioxygenase (EC 1.14.12.17), encoded by 426355.14.2662_88.peg or 426355.14.3723_88.peg.
- H2O + 2 H+ + (-)-Ureidoglycolate → CO2 + glyoxylate + 2 Ammonium in the cytoplasm. Ureidoglycolate hydrolase (EC 3.5.3.19), encoded by g.1428.peg.2328.

Genes: g.1428.peg.4604, 426355.14.2364.peg, 426355.14.2662_88.peg, 426355.14.3723_88.peg, 426355.14.2362_34.peg, g.1428.peg.2328